UDP-α-D-galacturonate biosynthesis II (from D-galacturonate)

Organism: Zea mays P39
Source: MaizeGDB_E2P2_P39 E2P2 pathway table (computationally predicted pathway/genome database)

Reaction steps:
1. aldehydo-D-galacturonate <=> D-galactopyranuronate (RXN-14753; spontaneous)
2. D-galactopyranuronate + ATP => H+ + α-D-galacturonate 1-phosphate + ADP (EC 2.7.1.44; GALACTURONOKINASE-RXN)
   enzyme: galacturonokinase, encoded by Zm00040ab075990
3. H+ + α-D-galacturonate 1-phosphate + UTP => UDP-α-D-galacturonate + diphosphate (RXN-3)
   no enzyme is linked to this step in the database

Genes (1): Zm00040ab075990

Identifier: PWY-4
Synonyms: UDP-D-galacturonate biosynthesis (salvage pathway)
Pathway class: UDP-sugar Biosynthesis
Linked pathways: UDP-α-D-galacturonate -> homogalacturonan biosynthesis
Evidence in the reference record: experimental
References: PMID 14479162, 13752745, 14479161

Summary (from the reference record of this pathway):
General Information: Galacturonate (GalA) is a major sugar residue of plant pectic polysaccharides and a minor component of some plant arabinogalactan proteins (Darvill et al., 1980; Yates et al., 1996). GalA is also found in various cell-surface polysaccharides of different Gram negative bacteria (for review see [PMID 15563616]). The existence of GalA is not restricted to Gram-negative bacteria being present in the capsular polysaccharide of the Gram-positive human pathogen type-I Streptococcus pneumoniae, as well as in certain polysaccharides of the Cyanobacterium spp.. The synthesis of GalA-containing polymers requires UDP-α-D-galacturonate (UDP-GalA). The formation of UDP-D-GalA occurs via two routes: a) a salvage pathway leading to the formation of UDP-D-GalA from free galacturonate (this pathway), and b) a de novo synthesis route involving the epimerisation of UDP-D-glucuronate by a UDP-D-glucuronate 4-epimerase (UDP-α-D-galacturonate biosynthesis I (from UDP-D-glucuronate)). In plants, the primary role of the sugar salvage pathways is presumed to be in the recycling of sugars derived from the turnover of macromolecules such as polysaccharides, galactolipids and proteoglycans, which have sugar components. Key Notes on the Enzymes: The galacturonokinase and UDP-D-galacturonate pyrophosphorylase activities characterizing this pathway have been found in plants from extracts of Phaseolus aureus; unfortunately, further enzymatic characterization is not available at this time.
